NAD(+) biosynthesis in Sanguibacter antarcticus

Class: Cofactor biosynthesis. Proteins placed by automatic annotation (unreviewed entries).

Sub-pathway: iminoaspartate from L-aspartate (oxidase route)
Step 1 of 1: L-aspartate oxidase (EC 1.4.3.16). Genes: ATL42_3198 (A0A2A9E9A5)
  L-aspartate + O2 = iminosuccinate + H2O2 [RHEA:25876]

Sub-pathway: nicotinate D-ribonucleotide from nicotinate
Step 1 of 1: nicotinate phosphoribosyltransferase (EC 6.3.4.21). Genes: ATL42_1557 (A0A2A9E538)
  5-phospho-alpha-D-ribose 1-diphosphate + nicotinate + ATP + H2O = nicotinate beta-D-ribonucleotide + ADP + phosphate + diphosphate [RHEA:36163]

Sub-pathway: quinolinate from iminoaspartate
Step 1 of 1: quinolinate synthase (EC 2.5.1.72). Genes: nadA (ATL42_0754, A0A2A9E3T8)
  iminosuccinate + dihydroxyacetone phosphate = quinolinate + phosphate + 2 H2O + H(+) [RHEA:25888]

Sub-pathway: nicotinate D-ribonucleotide from quinolinate
Step 1 of 1: nicotinate-nucleotide diphosphorylase (carboxylating) (EC 2.4.2.19). Genes: ATL42_3201 (A0A2A9EAN9)
  nicotinate beta-D-ribonucleotide + CO2 + diphosphate = quinolinate + 5-phospho-alpha-D-ribose 1-diphosphate + 2 H(+) [RHEA:12733]

Sub-pathway: deamido-NAD(+) from nicotinate D-ribonucleotide
Step 1 of 1: nicotinate-nucleotide adenylyltransferase (EC 2.7.7.18). Genes: nadD (ATL42_0586, A0A2A9E3G1)
  nicotinate beta-D-ribonucleotide + ATP + H(+) = deamido-NAD(+) + diphosphate [RHEA:22860]

Sub-pathway: NAD(+) from deamido-NAD(+) (L-Gln route)
Step 1 of 1: NAD(+) synthase (glutamine-hydrolyzing) (EC 6.3.5.1). Genes: nadE (ATL42_0716, A0A2A9E1Z2)
  deamido-NAD(+) + L-glutamine + ATP + H2O = L-glutamate + AMP + diphosphate + NAD(+) + H(+) [RHEA:24384]
